Organism: Triticum aestivum
Source: MapMan bin assignment (PLAZA 5.0)

Genes assigned to this bin (3):
- TraesCS3A03G0363600
- TraesCS3B03G0438200
- TraesCS3D03G0352100

MapMan bin: Vesicle trafficking > post-Golgi trafficking > clathrin coated vesicle (CCV) machinery > CCV accessory factor activities > regulatory protein (MTV1)
Identifier: 22.3.1.8.3
Parent bin: Vesicle trafficking > post-Golgi trafficking > clathrin coated vesicle (CCV) machinery > CCV accessory factor activities
